Organism: Pseudomonas nabeulensis. Proteins placed by automatic annotation (unreviewed entries).

Member: dTDP-4-dehydrorhamnose 3,5-epimerase (EC 5.1.3.13). Genes: rfbC (DYL61_17960, A0A4Z0AYX8)
  dTDP-4-dehydro-6-deoxy-alpha-D-glucose = dTDP-4-dehydro-beta-L-rhamnose [RHEA:16969]
Member: dTDP-4-dehydrorhamnose reductase (EC 1.1.1.133). Genes: rfbD (DYL61_17965, A0A4Z0AYT2), DYL61_11515 (A0A4Z0B5B7)
  dTDP-beta-L-rhamnose + NADP(+) = dTDP-4-dehydro-beta-L-rhamnose + NADPH + H(+) [RHEA:21796]

Pathway: dTDP-L-rhamnose biosynthesis (carbohydrate biosynthesis) in Pseudomonas nabeulensis.
